Lipoprotein biosynthesis (diacylglyceryl transfer) in Acidocella aminolytica 101 = DSM 11237

Class: Protein modification. Proteins placed by automatic annotation (unreviewed entries).

Member: phosphatidylglycerol--prolipoprotein diacylglyceryl transferase (EC 2.5.1.145). Genes: lgt (Aam_020_032, A0A0D6PDJ4), lgt (Aam_033_004, A0A0D6PG82)
  L-cysteinyl-[prolipoprotein] + a 1,2-diacyl-sn-glycero-3-phospho-(1'-sn-glycerol) = an S-1,2-diacyl-sn-glyceryl-L-cysteinyl-[prolipoprotein] + sn-glycerol 1-phosphate + H(+) [RHEA:56712]
